Organism: Arabidopsis thaliana
Source: MapMan bin assignment (MapMan store resource 532)

Genes assigned to this bin (1):
- rpoA (RNA polymerase alpha subunit)

MapMan bin: RNA biosynthesis > organelle machinery > RNA polymerase activities > plastid-encoded RNA polymerase (PEP) complex > core components > core component RpoA
Identifier: 15.6.1.2.1.1
Parent bin: RNA biosynthesis > organelle machinery > RNA polymerase activities > plastid-encoded RNA polymerase (PEP) complex > core components
